One subsystem of phaeogem Halopteris paniculata, a genome-scale metabolic model of Halopteris paniculata: 4 reactions and 8 genes.

- 2-amino-3-carboxymuconate-6-semialdehyde → H2O + quinolinate + H+ in the cytosol. rxn02989, no gene assigned.
- 5-phospho-α-D-ribose 1-diphosphate + quinolinate + 2 H+ → β-nicotinate D-ribonucleotide + diphosphate + CO2 in the cytosol. Nicotinate-nucleotide:pyrophosphate phosphoribosyltransferase, encoded by (H_paniculata_contig1840_4512_1 and H_paniculata_contig6836_14758_1) or (H_paniculata_contig18286_4471_1) or (H_paniculata_contig1840_4512_1) or (H_paniculata_contig6836_14758_1) or (H_paniculata_contig157_3305_1) or (H_paniculata_contig18407_4516_1) or (H_paniculata_contig157_3307_1 and H_paniculata_contig157_3305_1).
- ATP + H+ + β-nicotinate D-ribonucleotide → nicotinate adenine dinucleotide + diphosphate in the cytosol. ATP:nicotinamide-nucleotide adenylyltransferase, encoded by H_paniculata_contig5658_13188_1.
- ATP + nicotinate adenine dinucleotide + L-glutamine + H2O → H+ + L-glutamate + AMP + diphosphate + NAD+ in the cytosol. Deamido-NAD+:L-glutamine amido-ligase (AMP-forming), encoded by H_paniculata_contig3184_8577_1.

Subsystem: NAD biosynthesis from 2-amino-3-carboxymuconate semialdehyde